# Streptomycin biosynthesis - Vibrio chaetopteri
KEGG pathway vck00521
Organism: Vibrio chaetopteri (Prokaryotes > Bacteria > other Gammaproteobacteria > Vibrio)
The steps and any description are KEGG's general ones. This genome's genes are matched to them by orthology.
Class: Metabolism > Biosynthesis of other secondary metabolites

Streptomycin is an aminocyclitol-aminoglycoside antibiotic produced by Streptomyces griseus. Streptomycin consists of aminocyclitol (streptidine), 6-deoxyhexose (streptose), and N-methyl-L-glucosamine moieties, which are formed by independent biosynthetic pathways. All of the moieties are derived from D-glucose. The streptidine moiety is synthesized via myo-inositol, which is then oxidized at C-1 and transaminated to give scyllo-inosamine. After phosphorylation, the compound is transamidinated by arginine. The same procedure is repeated at the C-3 position. The streptose moiety is made from D-glucose via a dTDP-glucose pathway. The exact biosynthetic route for the N-methyl-L-glucosamine moiety is unknown, though the biosynthetic gene cluster have been proposed.

dTDP-L-Rha biosynthesis, Glc-1P => dTDP-L-Rha (module M00793, complete in this genome):
1. D-Glucose 1-phosphate => dTDP-glucose. dTTP + D-Glucose 1-phosphate <=> Diphosphate + dTDP-glucose (R02328, EC 2.7.7.24). Catalysed by glucose-1-phosphate thymidylyltransferase: rfbA (PG915_02060).
2. dTDP-glucose => dTDP-4-oxo-6-deoxy-D-glucose. dTDP-glucose <=> dTDP-4-oxo-6-deoxy-D-glucose + H2O (R06513, EC 4.2.1.46). Catalysed by dTDP-glucose 4,6-dehydratase: rfbB (PG915_02110).
3. dTDP-4-oxo-6-deoxy-D-glucose <=> dTDP-4-dehydro-beta-L-rhamnose (R06514, EC 5.1.3.13). Catalysed by dTDP-4-dehydrorhamnose 3,5-epimerase: rfbC (PG915_02080).
4. dTDP-4-dehydro-beta-L-rhamnose => dTDP-L-rhamnose. dTDP-L-rhamnose + NADP+ <=> dTDP-4-dehydro-beta-L-rhamnose + NADPH + H+ (R02777, EC 1.1.1.133). Catalysed by dTDP-4-dehydrorhamnose reductase: rfbD (PG915_02065).

Further reactions:
D-Glucose 1-phosphate <=> D-Glucose 6-phosphate (R08639, EC 5.4.2.2). Catalysed by phosphoglucomutase: pgm (PG915_13200).
1D-myo-Inositol 3-phosphate => myo-Inositol. 1D-myo-Inositol 3-phosphate + H2O <=> myo-Inositol + Orthophosphate (R01187, EC 3.1.3.25). Catalysed by myo-inositol-1(or 4)-monophosphatase: suhB (PG915_03775).

Modules complete in this genome:
dTDP-L-Rha biosynthesis, Glc-1P => dTDP-L-Rha (M00793)
